Tetrahydrofolate interconversion in Limosilactobacillus mucosae LM1

Class: One-carbon metabolism. Proteins placed by automatic annotation (unreviewed entries).

Member: formate--tetrahydrofolate ligase (EC 6.3.4.3). Genes: fhs (LBLM1_10280, A0A0D4CMZ9)
  (6S)-5,6,7,8-tetrahydrofolate + formate + ATP = (6R)-10-formyltetrahydrofolate + ADP + phosphate [RHEA:20221]
Member: methylenetetrahydrofolate dehydrogenase (NADP(+)) (EC 1.5.1.5); methenyltetrahydrofolate cyclohydrolase (EC 3.5.4.9). Genes: folD (LBLM1_03495, A0A0D4CJC0)
  (6R)-5,10-methylene-5,6,7,8-tetrahydrofolate + NADP(+) = (6R)-5,10-methenyltetrahydrofolate + NADPH [RHEA:22812]
  (6R)-5,10-methenyltetrahydrofolate + H2O = (6R)-10-formyltetrahydrofolate + H(+) [RHEA:23700]
